Protein modification > glycosylation > O-linked glycosylation > hydroxyproline O-linked glycosylation
Secale cereale, MapMan bin assignment (PLAZA 5.0)

Identifier: 18.1.2.1
Parent bin: Protein modification > glycosylation > O-linked glycosylation
Child terms with annotated genes: Protein modification > glycosylation > O-linked glycosylation > hydroxyproline O-linked glycosylation > hydroxyproline-O-arabinosyltransferase (HPAT) (3); Protein modification > glycosylation > O-linked glycosylation > hydroxyproline O-linked glycosylation > hydroxyproline-O-galactosyltransferase (HPGT) (3); Protein modification > glycosylation > O-linked glycosylation > hydroxyproline O-linked glycosylation > arabinosyltransferase (XEG113) (1); Protein modification > glycosylation > O-linked glycosylation > hydroxyproline O-linked glycosylation > arabinosyltransferase (RRA) (1); Protein modification > glycosylation > O-linked glycosylation > hydroxyproline O-linked glycosylation > hydroxyproline-O-galactosyltransferase (GALT) (7)

Protein modification > glycosylation > O-linked glycosylation > hydroxyproline O-linked glycosylation > hydroxyproline-O-arabinosyltransferase (HPAT) (3):
- GWHGASIY003217
- GWHGASIY021405
- GWHGASIY034664

Protein modification > glycosylation > O-linked glycosylation > hydroxyproline O-linked glycosylation > hydroxyproline-O-galactosyltransferase (HPGT) (3):
GWHGASIY021438, GWHGASIY027714, GWHGASIY039239

Protein modification > glycosylation > O-linked glycosylation > hydroxyproline O-linked glycosylation > arabinosyltransferase (XEG113) (1):
- GWHGASIY019818

Protein modification > glycosylation > O-linked glycosylation > hydroxyproline O-linked glycosylation > arabinosyltransferase (RRA) (1):
- GWHGASIY007550

Protein modification > glycosylation > O-linked glycosylation > hydroxyproline O-linked glycosylation > hydroxyproline-O-galactosyltransferase (GALT) (7):
- GWHGASIY024320
- GWHGASIY042418
- GWHGASIY029190
- GWHGASIY018237
- GWHGASIY000366
- GWHGASIY029198
- GWHGASIY039450
